MapMan bin: Enzyme classification > EC_6 ligases > EC_6-3 ligase forming carbon-nitrogen bond
Species: Solanum tuberosum
Database: MapMan bin assignment (Mercator4 v7, UniTato)
Identifier: 50.6.3
Parent bin: Enzyme classification > EC_6 ligases

Genes assigned to this bin (37):
- Soltu.DM.01G001830
- Soltu.DM.01G017170
- Soltu.DM.01G023770
- Soltu.DM.01G024590
- Soltu.DM.01G024600
- Soltu.DM.01G029050
- Soltu.DM.01G038170
- Soltu.DM.01G042370
- Soltu.DM.01G046650
- Soltu.DM.01G052120
- Soltu.DM.02G015900
- Soltu.DM.02G022090
- Soltu.DM.02G025380
- Soltu.DM.02G028570
- Soltu.DM.03G005870
- Soltu.DM.03G027510
- Soltu.DM.03G029750
- Soltu.DM.04G008860
- Soltu.DM.04G011640
- Soltu.DM.04G021290
- Soltu.DM.04G028560
- Soltu.DM.05G000800
- Soltu.DM.05G020950
- Soltu.DM.05G022950
- Soltu.DM.06G003070
- Soltu.DM.06G013680
- Soltu.DM.06G030720
- Soltu.DM.08G027880
- Soltu.DM.08G029770
- Soltu.DM.09G018190
- Soltu.DM.10G027090
- Soltu.DM.11G001770
- Soltu.DM.12G007150
- Soltu.DM.12G007290
- Soltu.DM.12G011630
- Soltu.DM.12G025850
- Sotub01g049610
